Organism: Quercus lobata
Source: MapMan bin assignment (PLAZA 5.0)

Genes assigned to this bin (3):
- LOC115957614 (30S ribosomal protein S10, chloroplastic-like)
- QL05p065593
- QL05p065674

MapMan bin: Protein biosynthesis > organelle machinery > plastidial ribosome > small ribosomal subunit proteome > component psRPS10
Identifier: 17.7.2.2.10
Parent bin: Protein biosynthesis > organelle machinery > plastidial ribosome > small ribosomal subunit proteome
